Cell cycle organisation > DNA replication > preinitiation > helicase loading factor (CDC6)
Elaeis guineensis, MapMan bin assignment (PLAZA 5.0)

Identifier: 13.2.1.4
Parent bin: Cell cycle organisation > DNA replication > preinitiation

Genes assigned to this bin (2):
- p5.00_sc00108_p0035
- p5.00_sc00084_p0028
